Organism: Pontiella desulfatans. Proteins placed by automatic annotation (unreviewed entries).

Sub-pathway: malonyl-CoA from acetyl-CoA
Step 1 of 1: biotin carboxylase (EC 6.3.4.14). Genes: accC (PDESU_00064, A0A6C2TV80)
  N(6)-biotinyl-L-lysyl-[protein] + hydrogencarbonate + ATP = N(6)-carboxybiotinyl-L-lysyl-[protein] + ADP + phosphate + H(+) [RHEA:13501]
Step 1 of 1: acetyl-CoA carboxytransferase (EC 2.1.3.15). Genes: accA (PDESU_02702, A0A6C2U2L5), accD (PDESU_04522, A0A6C2U7Y5)
  N(6)-carboxybiotinyl-L-lysyl-[protein] + acetyl-CoA = N(6)-biotinyl-L-lysyl-[protein] + malonyl-CoA [RHEA:54728]

Pathway: malonyl-CoA biosynthesis (lipid metabolism) in Pontiella desulfatans.
